A KEGG organism pathway
Organism: Eutrema salsugineum (saltwater cress) (Eukaryotes > Plants > Eudicots > Mustard family)
Derived from the reference map by orthology, which does not show that the pathway is active here.

## Reactions
2-Oxo-3-hydroxy-4-phosphobutanoate <=> O-Phospho-4-hydroxy-L-threonine. O-Phospho-4-hydroxy-L-threonine + 2-Oxoglutarate <=> 2-Oxo-3-hydroxy-4-phosphobutanoate + L-Glutamate (R05085, EC 2.6.1.52). Catalysed by phosphoserine aminotransferase: EUTSA_v10023021mg, EUTSA_v10025259mg.
Pyridoxine phosphate => Pyridoxal phosphate. Pyridoxine phosphate + Oxygen <=> Hydrogen peroxide + Pyridoxal phosphate (R00278, EC 1.4.3.5). Catalysed by pyridoxamine 5'-phosphate oxidase: EUTSA_v10001639mg; pyridoxal 5'-phosphate synthase / NAD(P)H-hydrate epimerase: EUTSA_v10013217mg.
D-Ribose 5-phosphate + D-Glyceraldehyde 3-phosphate + L-Glutamine => Pyridoxal phosphate. D-Ribose 5-phosphate + D-Glyceraldehyde 3-phosphate + L-Glutamine <=> Pyridoxal phosphate + L-Glutamate + 3 H2O + Orthophosphate (R10089, EC 4.3.3.6). Catalysed by pyridoxal 5'-phosphate synthase pdxS subunit: EUTSA_v10014179mg, EUTSA_v10017969mg, EUTSA_v10021182mg; pyridoxal 5'-phosphate synthase pdxT subunit: EUTSA_v10014160mg.
O-Phospho-4-hydroxy-L-threonine => 4-Hydroxy-L-threonine. O-Phospho-4-hydroxy-L-threonine + H2O <=> 4-Hydroxy-L-threonine + Orthophosphate (R05086, EC 4.2.3.1). Catalysed by threonine synthase: EUTSA_v10018411mg, EUTSA_v10024890mg.
Pyridoxine <=> Pyridoxal. Pyridoxine + NADP+ <=> Pyridoxal + NADPH + H+ (R01708, EC 1.1.1.65). Catalysed by pyridoxine 4-dehydrogenase: EUTSA_v10013893mg.
Pyridoxal => Pyridoxal phosphate. ATP + Pyridoxal <=> ADP + Pyridoxal phosphate (R00174, EC 2.7.1.35). Catalysed by pyridoxine kinase: EUTSA_v10027854mg.
Pyridoxal phosphate => Pyridoxal. Pyridoxal phosphate + H2O <=> Pyridoxal + Orthophosphate (R00173, EC 3.1.3.74). Catalysed by pyridoxal phosphate phosphatase PHOSPHO2: EUTSA_v10008386mg, EUTSA_v10018928mg, EUTSA_v10026105mg.
Pyridoxine <=> Pyridoxal. Pyridoxine + Oxygen <=> Pyridoxal + Hydrogen peroxide (R01711, EC 1.4.3.5). Catalysed by pyridoxamine 5'-phosphate oxidase: EUTSA_v10001639mg; pyridoxal 5'-phosphate synthase / NAD(P)H-hydrate epimerase: EUTSA_v10013217mg.
Pyridoxine => Pyridoxine phosphate. ATP + Pyridoxine <=> ADP + Pyridoxine phosphate (R01909, EC 2.7.1.35). Catalysed by pyridoxine kinase: EUTSA_v10027854mg.
Pyridoxine phosphate => Pyridoxine. Pyridoxine + Orthophosphate <=> Pyridoxine phosphate + H2O (R01911, EC 3.1.3.74). Catalysed by pyridoxal phosphate phosphatase PHOSPHO2: EUTSA_v10008386mg, EUTSA_v10018928mg, EUTSA_v10026105mg.
Pyridoxamine phosphate => Pyridoxal phosphate. Pyridoxamine phosphate + H2O + Oxygen <=> Pyridoxal phosphate + Ammonia + Hydrogen peroxide (R00277, EC 1.4.3.5). Catalysed by pyridoxamine 5'-phosphate oxidase: EUTSA_v10001639mg; pyridoxal 5'-phosphate synthase / NAD(P)H-hydrate epimerase: EUTSA_v10013217mg.
Pyridoxamine <=> Pyridoxal. Pyridoxamine + H2O + Oxygen <=> Pyridoxal + Ammonia + Hydrogen peroxide (R01710, EC 1.4.3.5). Catalysed by pyridoxamine 5'-phosphate oxidase: EUTSA_v10001639mg; pyridoxal 5'-phosphate synthase / NAD(P)H-hydrate epimerase: EUTSA_v10013217mg.
Pyridoxamine => Pyridoxamine phosphate. ATP + Pyridoxamine <=> ADP + Pyridoxamine phosphate (R02493, EC 2.7.1.35). Catalysed by pyridoxine kinase: EUTSA_v10027854mg.
Pyridoxamine phosphate => Pyridoxamine. Pyridoxamine + Orthophosphate <=> Pyridoxamine phosphate + H2O (R02494, EC 3.1.3.74). Catalysed by pyridoxal phosphate phosphatase PHOSPHO2: EUTSA_v10008386mg, EUTSA_v10018928mg, EUTSA_v10026105mg.

This pathway is Vitamin B6 metabolism - Eutrema salsugineum (saltwater cress).
KEGG pathway eus00750
Class: Metabolism > Metabolism of cofactors and vitamins

## Modules complete in this genome
Pyridoxal phosphate biosynthesis, R5P + glyceraldehyde-3P + glutamine => pyridoxal-P (M00916)
